Organism: Vagococcus silagei. Proteins placed by automatic annotation (unreviewed entries).

Sub-pathway: L-homoserine from L-aspartate
Step 1 of 3: aspartate kinase (EC 2.7.2.4). Genes: ESZ54_00095 (A0A4S3B569)
  L-aspartate + ATP = 4-phospho-L-aspartate + ADP [RHEA:23776]
Step 2 of 3: aspartate-semialdehyde dehydrogenase (EC 1.2.1.11). Genes: asd (ESZ54_00100, A0A4S3B5T8)
  L-aspartate 4-semialdehyde + phosphate + NADP(+) = 4-phospho-L-aspartate + NADPH + H(+) [RHEA:24284]
Step 3 of 3: homoserine dehydrogenase (EC 1.1.1.3). Genes: ESZ54_00090 (A0A4S3B826)
  L-homoserine + NADP(+) = L-aspartate 4-semialdehyde + NADPH + H(+) [RHEA:15761]

Pathway: L-methionine biosynthesis via de novo pathway (amino-acid biosynthesis) in Vagococcus silagei.
